A KEGG organism pathway
Organism: Kaistella carnis (Prokaryotes > Bacteria > Bacteroidota > Kaistella)
Genes are placed on KEGG's reference pathway by orthology. The organism may not use every step.

[Reactions]
- 2-Oxo-3-hydroxy-4-phosphobutanoate <=> O-Phospho-4-hydroxy-L-threonine. O-Phospho-4-hydroxy-L-threonine + 2-Oxoglutarate <=> 2-Oxo-3-hydroxy-4-phosphobutanoate + L-Glutamate (R05085, EC 2.6.1.52). Catalysed by phosphoserine aminotransferase: serC (EIB73_04260).
- 3-Amino-2-oxopropyl phosphate => Pyridoxine phosphate. 3-Amino-2-oxopropyl phosphate + 1-Deoxy-D-xylulose 5-phosphate <=> Pyridoxine phosphate + Orthophosphate + 2 H2O (R05838, EC 2.6.99.2). Catalysed by pyridoxine 5-phosphate synthase: EIB73_13875.
- Pyridoxine phosphate => Pyridoxal phosphate. Pyridoxine phosphate + Oxygen <=> Hydrogen peroxide + Pyridoxal phosphate (R00278, EC 1.4.3.5). Catalysed by pyridoxamine 5'-phosphate oxidase: pdxH (EIB73_05255).
- Pyridoxine <=> Pyridoxal. Pyridoxine + Oxygen <=> Pyridoxal + Hydrogen peroxide (R01711, EC 1.4.3.5). Catalysed by pyridoxamine 5'-phosphate oxidase: pdxH.
- Pyridoxamine phosphate => Pyridoxal phosphate. Pyridoxamine phosphate + H2O + Oxygen <=> Pyridoxal phosphate + Ammonia + Hydrogen peroxide (R00277, EC 1.4.3.5). Catalysed by pyridoxamine 5'-phosphate oxidase: pdxH.
- Pyridoxamine <=> Pyridoxal. Pyridoxamine + H2O + Oxygen <=> Pyridoxal + Ammonia + Hydrogen peroxide (R01710, EC 1.4.3.5). Catalysed by pyridoxamine 5'-phosphate oxidase: pdxH.

Name of this pathway: Vitamin B6 metabolism - Kaistella carnis
KEGG pathway ccas00750
Class: Metabolism > Metabolism of cofactors and vitamins
